Organism: Paludisphaera borealis. Proteins placed by automatic annotation (unreviewed entries).

Sub-pathway: N(2)-acetyl-L-ornithine from L-glutamate
Step 1 of 4: amino-acid N-acetyltransferase (EC 2.3.1.1); glutamate N-acetyltransferase (EC 2.3.1.35). Genes: argJ (BSF38_04380, A0A1U7CVA2)
  L-glutamate + acetyl-CoA = N-acetyl-L-glutamate + CoA + H(+) [RHEA:24292]
  N(2)-acetyl-L-ornithine + L-glutamate = N-acetyl-L-glutamate + L-ornithine [RHEA:15349]
Step 2 of 4: acetylglutamate kinase (EC 2.7.2.8). Genes: argB (BSF38_04373, A0A1U7CVA0)
  N-acetyl-L-glutamate + ATP = N-acetyl-L-glutamyl 5-phosphate + ADP [RHEA:14629]
Step 3 of 4: N-acetyl-gamma-glutamyl-phosphate reductase (EC 1.2.1.38). Genes: argC (BSF38_04968, A0A1U7CWV0)
  N-acetyl-L-glutamate 5-semialdehyde + phosphate + NADP(+) = N-acetyl-L-glutamyl 5-phosphate + NADPH + H(+) [RHEA:21588]
Step 4 of 4: acetylornithine transaminase (EC 2.6.1.11). Genes: argD_2 (BSF38_04374, A0A1U7CV48)
  N(2)-acetyl-L-ornithine + 2-oxoglutarate = N-acetyl-L-glutamate 5-semialdehyde + L-glutamate [RHEA:18049]

Sub-pathway: carbamoyl phosphate from bicarbonate
Step 1 of 1: carbamoyl-phosphate synthase (glutamine-hydrolyzing) (EC 6.3.5.5). Genes: carA (BSF38_01496, A0A1U7CM59)
  hydrogencarbonate + L-glutamine + 2 ATP + H2O = carbamoyl phosphate + L-glutamate + 2 ADP + phosphate + 2 H(+) [RHEA:18633]
  L-glutamine + H2O = L-glutamate + NH4(+) [RHEA:15889]

Sub-pathway: L-arginine from L-ornithine and carbamoyl phosphate
Step 2 of 3: argininosuccinate synthase (EC 6.3.4.5). Genes: argG (BSF38_03092, A0A1U7CRK3)
  L-citrulline + L-aspartate + ATP = 2-(N(omega)-L-arginino)succinate + AMP + diphosphate + H(+) [RHEA:10932]
Step 3 of 3: argininosuccinate lyase (EC 4.3.2.1). Genes: argH (BSF38_03071, A0A1U7CRP9)
  2-(N(omega)-L-arginino)succinate = fumarate + L-arginine [RHEA:24020]

Pathway: L-arginine biosynthesis (amino-acid biosynthesis) in Paludisphaera borealis.
